# Biotin metabolism - Aminobacter sp. MSH1
KEGG pathway amih00780
Organism: Aminobacter sp. MSH1 (Prokaryotes > Bacteria > Alphaproteobacteria > Aminobacter)
The steps and any description are KEGG's general ones. This genome's genes are matched to them by orthology.
Class: Metabolism > Metabolism of cofactors and vitamins

Biotin biosynthesis, pimeloyl-ACP/CoA => biotin (module M00123, complete in this genome):
(1) Pimeloyl-[acyl-carrier protein] => 8-Amino-7-oxononanoate. Pimeloyl-[acyl-carrier protein] + L-Alanine <=> 8-Amino-7-oxononanoate + Acyl-carrier protein + CO2 (R10124, EC 2.3.1.47). Catalysed by 8-amino-7-oxononanoate synthase: bioF (CO731_03904).
(2) New starting compound: Pimeloyl-CoA => 8-Amino-7-oxononanoate. Pimeloyl-CoA + L-Alanine <=> 8-Amino-7-oxononanoate + CoA + CO2 (R03210, EC 2.3.1.47). Catalysed by 8-amino-7-oxononanoate synthase: bioF.
(3) 8-Amino-7-oxononanoate => 7,8-Diaminononanoate. S-Adenosyl-L-methionine + 8-Amino-7-oxononanoate <=> S-Adenosyl-4-methylthio-2-oxobutanoate + 7,8-Diaminononanoate (R03231, EC 2.6.1.62). Catalysed by adenosylmethionine---8-amino-7-oxononanoate aminotransferase: bioA (CO731_03906).
(4) 7,8-Diaminononanoate => Dethiobiotin. ATP + 7,8-Diaminononanoate + CO2 <=> ADP + Orthophosphate + Dethiobiotin (R03182, EC 6.3.3.3). Catalysed by dethiobiotin synthetase: bioD (CO731_03905).
(5) Dethiobiotin => Biotin. Dethiobiotin + Sulfur donor + 2 S-Adenosyl-L-methionine + 2 e- + 2 H+ <=> Biotin + 2 L-Methionine + 2 5'-Deoxyadenosine (R01078, EC 2.8.1.6). Catalysed by biotin synthase: bioB (CO731_03903).

Pimeloyl-ACP biosynthesis, BioC-BioH pathway, malonyl-ACP => pimeloyl-ACP (module M00572, partly present):
(1) Malonyl-[acyl-carrier protein] => Malonyl-[acp] methyl ester. Reaction R09543. No gene is listed for this step.
(2) Malonyl-[acp] methyl ester => 3-Ketoglutaryl-[acp] methyl ester. Malonyl-[acp] methyl ester + Malonyl-[acyl-carrier protein] <=> 3-Ketoglutaryl-[acp] methyl ester + CO2 + Acyl-carrier protein (R10115, EC 2.3.1.179, 2.3.1.41). Catalysed by 3-oxoacyl-[acyl-carrier-protein] synthase I: fabB (CO731_00012), CO731_03483; 3-oxoacyl-[acyl-carrier-protein] synthase II: fabF_2 (CO731_03039), fabF_3 (CO731_03040), fabF_4 (CO731_04206).
(3) 3-Ketoglutaryl-[acp] methyl ester => 3-Hydroxyglutaryl-[acp] methyl ester. 3-Ketoglutaryl-[acp] methyl ester + NADPH + H+ <=> 3-Hydroxyglutaryl-[acp] methyl ester + NADP+ (R10116, EC 1.1.1.100). Catalysed by 3-oxoacyl-[acyl-carrier protein] reductase: fabG_5 (CO731_01764), fabG_8 (CO731_03281), fabG_10 (CO731_04208), gno_2 (CO731_04262), tsaC1 (CO731_04800).
(4) 3-Hydroxyglutaryl-[acp] methyl ester => Enoylglutaryl-[acp] methyl ester. 3-Hydroxyglutaryl-[acp] methyl ester <=> Enoylglutaryl-[acp] methyl ester + H2O (R10117, EC 4.2.1.59). Catalysed by 3-hydroxyacyl-[acyl-carrier-protein] dehydratase: fabZ (CO731_03353).
(5) Enoylglutaryl-[acp] methyl ester => Glutaryl-[acp] methyl ester. Enoylglutaryl-[acp] methyl ester + NADPH + H+ <=> Glutaryl-[acp] methyl ester + NADP+ (R10118, EC 1.3.1.10). Catalysed by enoyl-[acyl-carrier protein] reductase I: fabI_1 (CO731_00013), fabI_2 (CO731_04581).
(6) Glutaryl-[acp] methyl ester => 3-Ketopimeloyl-[acp] methyl ester. Glutaryl-[acp] methyl ester + Malonyl-[acyl-carrier protein] <=> 3-Ketopimeloyl-[acp] methyl ester + CO2 + Acyl-carrier protein (R10119, EC 2.3.1.179, 2.3.1.41). Catalysed by 3-oxoacyl-[acyl-carrier-protein] synthase I: fabB, CO731_03483; 3-oxoacyl-[acyl-carrier-protein] synthase II: fabF_2, fabF_3, fabF_4.
(7) 3-Ketopimeloyl-[acp] methyl ester => 3-Hydroxypimeloyl-[acp] methyl ester. 3-Ketopimeloyl-[acp] methyl ester + NADPH + H+ <=> 3-Hydroxypimeloyl-[acp] methyl ester + NADP+ (R10120, EC 1.1.1.100). Catalysed by 3-oxoacyl-[acyl-carrier protein] reductase: fabG_5, fabG_8, fabG_10, gno_2, tsaC1.
(8) 3-Hydroxypimeloyl-[acp] methyl ester => Enoylpimeloyl-[acp] methyl ester. 3-Hydroxypimeloyl-[acp] methyl ester <=> Enoylpimeloyl-[acp] methyl ester + H2O (R10121, EC 4.2.1.59). Catalysed by 3-hydroxyacyl-[acyl-carrier-protein] dehydratase: fabZ.
(9) Enoylpimeloyl-[acp] methyl ester => Pimeloyl-[acyl-carrier protein] methyl ester. Enoylpimeloyl-[acp] methyl ester + NADPH + H+ <=> Pimeloyl-[acyl-carrier protein] methyl ester + NADP+ (R10122, EC 1.3.1.10). Catalysed by enoyl-[acyl-carrier protein] reductase I: fabI_1, fabI_2.
(10) Pimeloyl-[acyl-carrier protein] methyl ester => Pimeloyl-[acyl-carrier protein]. Reaction R09725. No gene is listed for this step.

Further reactions:
  8-Amino-7-(carboxyamino)nonanoate => Dethiobiotin. 8-Amino-7-(carboxyamino)nonanoate + ATP <=> Dethiobiotin + ADP + Orthophosphate (R12934, EC 6.3.3.3). Catalysed by dethiobiotin synthetase: bioD.
  Biotin => Biotinyl-5'-AMP. ATP + Biotin <=> Diphosphate + Biotinyl-5'-AMP (R01074, EC 6.3.4.15). Catalysed by BirA family transcriptional regulator, biotin operon repressor / biotin---[acetyl-CoA-carboxylase] ligase: birA (CO731_02924).
  Biotinyl-5'-AMP => Holo-[carboxylase]. Biotinyl-5'-AMP + Apo-[carboxylase] <=> AMP + Holo-[carboxylase] (R05145, EC 6.3.4.15). Catalysed by BirA family transcriptional regulator, biotin operon repressor / biotin---[acetyl-CoA-carboxylase] ligase: birA.

Modules complete in this genome:
  Biotin biosynthesis, pimeloyl-ACP/CoA => biotin (M00123)
